Galactose metabolism in Dicentrarchus labrax

Class: Carbohydrate metabolism. Proteins placed by automatic annotation (unreviewed entries).

Member: aldose 1-epimerase (EC 5.1.3.3). Genes: galm (A0A8C4IJH2)
  alpha-D-glucose = beta-D-glucose [RHEA:10264]
  alpha-D-galactose = beta-D-galactose [RHEA:28675]
Member: UDP-glucose--hexose-1-phosphate uridylyltransferase (EC 2.7.7.12). Genes: galt (A0A8C4GVL7)
  alpha-D-galactose 1-phosphate + UDP-alpha-D-glucose = alpha-D-glucose 1-phosphate + UDP-alpha-D-galactose [RHEA:13989]
Member: UDP-glucose 4-epimerase (EC 5.1.3.2); UDP-N-acetylglucosamine 4-epimerase (EC 5.1.3.7). Genes: zbtb8a (A0A8C4DCH4)
  UDP-alpha-D-glucose = UDP-alpha-D-galactose [RHEA:22168]
  UDP-N-acetyl-alpha-D-glucosamine = UDP-N-acetyl-alpha-D-galactosamine [RHEA:20517]
